L-proline degradation into L-glutamate in Clonorchis sinensis

Class: Amino-acid degradation. Proteins placed by automatic annotation (unreviewed entries).

Sub-pathway: L-glutamate from L-proline
Step 2 of 2: L-glutamate gamma-semialdehyde dehydrogenase (EC 1.2.1.88). Genes: CLF_103548 (G7YNI5)
  L-glutamate 5-semialdehyde + NAD(+) + H2O = L-glutamate + NADH + 2 H(+) [RHEA:30235]
